Pathway: Lysine biosynthesis - Chryseobacterium scophthalmum
KEGG pathway csco00300
Organism: Chryseobacterium scophthalmum (Prokaryotes > Bacteria > Bacteroidota > Chryseobacterium)
Derived from the reference map by orthology, which does not show that the pathway is active here.
Only part of this genome's gene assignments is listed here.
Class: Metabolism > Amino acid metabolism

[Lysine biosynthesis, succinyl-DAP pathway, aspartate => lysine (module M00016, partly present)]
Step 1: L-Aspartate => 4-Phospho-L-aspartate. ATP + L-Aspartate <=> ADP + 4-Phospho-L-aspartate (R00480, EC 2.7.2.4). Catalysed by aspartate kinase: ACLB9Y_12875; bifunctional aspartokinase / homoserine dehydrogenase 1: ACLB9Y_15625.
Step 2: 4-Phospho-L-aspartate => L-Aspartate 4-semialdehyde. L-Aspartate 4-semialdehyde + Orthophosphate + NADP+ <=> 4-Phospho-L-aspartate + NADPH + H+ (R02291, EC 1.2.1.11). Catalysed by aspartate-semialdehyde dehydrogenase: ACLB9Y_16610.
Step 3: L-Aspartate 4-semialdehyde => (2S,4S)-4-Hydroxy-2,3,4,5-tetrahydrodipicolinate. L-Aspartate 4-semialdehyde + Pyruvate <=> (2S,4S)-4-Hydroxy-2,3,4,5-tetrahydrodipicolinate + H2O (R10147, EC 4.3.3.7). Catalysed by 4-hydroxy-tetrahydrodipicolinate synthase: ACLB9Y_08290, dapA (ACLB9Y_13600).
Step 4: (2S,4S)-4-Hydroxy-2,3,4,5-tetrahydrodipicolinate => 2,3,4,5-Tetrahydrodipicolinate. 2,3,4,5-Tetrahydrodipicolinate + NAD+ + H2O <=> (2S,4S)-4-Hydroxy-2,3,4,5-tetrahydrodipicolinate + NADH + H+ (R04198, EC 1.17.1.8). Catalysed by 4-hydroxy-tetrahydrodipicolinate reductase: dapB (ACLB9Y_02790). Alternatively: 2,3,4,5-Tetrahydrodipicolinate + NADP+ + H2O <=> (2S,4S)-4-Hydroxy-2,3,4,5-tetrahydrodipicolinate + NADPH + H+ (R04199, EC 1.17.1.8). Catalysed by 4-hydroxy-tetrahydrodipicolinate reductase: dapB.
Step 5: 2,3,4,5-Tetrahydrodipicolinate => N-Succinyl-2-L-amino-6-oxoheptanedioate. Succinyl-CoA + 2,3,4,5-Tetrahydrodipicolinate + H2O <=> CoA + N-Succinyl-2-L-amino-6-oxoheptanedioate (R04365, EC 2.3.1.117). Catalysed by 2,3,4,5-tetrahydropyridine-2,6-dicarboxylate N-succinyltransferase: ACLB9Y_07675.
Step 6: N-Succinyl-2-L-amino-6-oxoheptanedioate <=> N-Succinyl-LL-2,6-diaminoheptanedioate. N-Succinyl-LL-2,6-diaminoheptanedioate + 2-Oxoglutarate <=> N-Succinyl-2-L-amino-6-oxoheptanedioate + L-Glutamate (R04475, EC 2.6.1.17). Catalysed by acetylornithine/N-succinyldiaminopimelate aminotransferase: ACLB9Y_02350, ACLB9Y_08995.
Step 7: N-Succinyl-LL-2,6-diaminoheptanedioate => LL-2,6-Diaminoheptanedioate. Reaction R02734.
Step 8: LL-2,6-Diaminoheptanedioate <=> meso-2,6-Diaminoheptanedioate (R02735, EC 5.1.1.7). Catalysed by diaminopimelate epimerase: dapF (ACLB9Y_09170).
Step 9: meso-2,6-Diaminoheptanedioate => L-Lysine. meso-2,6-Diaminoheptanedioate <=> L-Lysine + CO2 (R00451, EC 4.1.1.20). Catalysed by diaminopimelate decarboxylase: lysA (ACLB9Y_17055).

[Further reactions]
  meso-2,6-Diaminoheptanedioate => UDP-N-acetylmuramoyl-L-alanyl-gamma-D-glutamyl-meso-2,6-diaminopimelate. ATP + UDP-N-acetylmuramoyl-L-alanyl-D-glutamate + meso-2,6-Diaminoheptanedioate <=> ADP + Orthophosphate + UDP-N-acetylmuramoyl-L-alanyl-gamma-D-glutamyl-meso-2,6-diaminopimelate (R02788, EC 6.3.2.13). Catalysed by UDP-N-acetylmuramoyl-L-alanyl-D-glutamate--2,6-diaminopimelate ligase: ACLB9Y_18425.
  UDP-N-acetylmuramoyl-L-alanyl-gamma-D-glutamyl-meso-2,6-diaminopimelate => UDP-N-acetylmuramoyl-L-alanyl-D-glutamyl-6-carboxy-L-lysyl-D-alanyl-D-alanine. ATP + UDP-N-acetylmuramoyl-L-alanyl-gamma-D-glutamyl-meso-2,6-diaminopimelate + D-Alanyl-D-alanine <=> ADP + Orthophosphate + UDP-N-acetylmuramoyl-L-alanyl-D-glutamyl-6-carboxy-L-lysyl-D-alanyl-D-alanine (R04617, EC 6.3.2.10). Catalysed by Alr-MurF fusion protein: ACLB9Y_18060; UDP-N-acetylmuramoyl-tripeptide--D-alanyl-D-alanine ligase: ACLB9Y_12440.
  L-Homoserine <=> L-Aspartate 4-semialdehyde. L-Homoserine + NAD+ <=> L-Aspartate 4-semialdehyde + NADH + H+ (R01773, EC 1.1.1.3). Catalysed by bifunctional aspartokinase / homoserine dehydrogenase 1: ACLB9Y_15625.
  L-Homoserine <=> L-Aspartate 4-semialdehyde. L-Homoserine + NADP+ <=> L-Aspartate 4-semialdehyde + NADPH + H+ (R01775, EC 1.1.1.3). Catalysed by bifunctional aspartokinase / homoserine dehydrogenase 1: ACLB9Y_15625.
